Other glycan degradation - Aeromonas hydrophila MX16A
KEGG pathway aaj00511
Organism: Aeromonas hydrophila MX16A (Prokaryotes > Bacteria > other Gammaproteobacteria > Aeromonas)
Derived from the reference map by orthology, which does not show that the pathway is active here.
Class: Metabolism > Glycan biosynthesis and metabolism

## Genes
- lacZ (BOQ57_21350): beta-D-galactosidase [K01190; EC 3.2.1.23]
- BOQ57_00895: beta-galactosidase subunit alpha [K12111; EC 3.2.1.23]
- BOQ57_00900: beta-galactosidase subunit beta [K12112]
- BOQ57_07395: beta-N-acetylhexosaminidase [K12373; EC 3.2.1.52]
- BOQ57_15885: beta-hexosaminidase [K12373; EC 3.2.1.52]
